Pathway: Dorso-ventral axis formation - Herpailurus yagouaroundi (jaguarundi)
KEGG pathway pyu04320
Organism: Herpailurus yagouaroundi (jaguarundi) (Eukaryotes > Animals > Mammals > Carnivora)
Projected from a reference pathway through KEGG orthologs, so not all of it need apply to this organism.
Class: Organismal Systems > Development and regeneration

Interactions and regulation (reference wiring, genes placed by orthology):
Key: -> activation, -| inhibition, => induced expression, =| repressed expression, --- binding, -+- dissociation, ..> indirect effect, -/- lost interaction, ... state change.
EGFR -> GRB2
SOS2/SOS1 --- GRB2
KRAS --- GRB2
KRAS -> BRAF
BRAF phosphorylates MAP2K1
MAP2K1 phosphorylates MAPK3/MAPK1
MAPK3/MAPK1 phosphorylates ETS1
MAPK3/MAPK1 -| ETV7/ETV6

Genes:
SPIRE2 (121009961): spire [K02098]
SPIRE1 (121033209): spire [K02098]
PIWIL1 (121010441): aubergine [K02156]
PIWIL3 (121022601): aubergine [K02156]
PIWIL4 (121039437): aubergine [K02156]
PIWIL2 (121039874): aubergine [K02156]
FMN2 (121015090): formin 2 [K02184]
NOTCH1 (121022839): neurogenic locus notch homolog protein 1 [K02599]
CPEB4 (121011208): cytoplasmic polyadenylation element-binding protein 4 isoform X1 [K02602]
CPEB3 (121036992): cytoplasmic polyadenylation element-binding protein 3 isoform X1 [K02602]
CPEB2 (121038217): cytoplasmic polyadenylation element-binding protein 2 isoform X1 [K02602]
CPEB1 (121042331): cytoplasmic polyadenylation element-binding protein 1 isoform X1 [K02602]
ETS1 (121035625): protein C-ets-1 isoform X1 [K02678]
SOS2 (121031737): son of sevenless homolog 2 isoform X1 [K03099]
SOS1 (121044367): son of sevenless homolog 1 isoform X1 [K03099]
ETV7 (121029359): ETS translocation variant 6/7 [K03211]
ETV6 (121038924): ETS translocation variant 6/7 [K03211]
EGFR (121017018): epidermal growth factor receptor [K04361; EC 2.7.10.1]
GRB2 (121017912): growth factor receptor-bound protein 2 [K04364]
BRAF (121028241): serine/threonine-protein kinase B-raf isoform X1 [K04365; EC 2.7.11.1]
MAP2K1 (121041863): dual specificity mitogen-activated protein kinase kinase 1 isoform X1 [K04368; EC 2.7.12.2]
MAPK3 (121022226): mitogen-activated protein kinase 3 [K04371; EC 2.7.11.24]
MAPK1 (121023018): mitogen-activated protein kinase 1 [K04371; EC 2.7.11.24]
KRAS (121038809): GTPase KRas isoform X1 [K07827]
NOTCH2 (121027802): neurogenic locus notch homolog protein 2 isoform X1 [K20994]
NOTCH3 (121010925): LOW QUALITY PROTEIN: neurogenic locus notch homolog protein 3 [K20995]
